Septin12
Organism: Rattus norvegicus (translated from human by orthology)
Evidence: text mining, prediction, high-throughput screens or automatic expansion of pathway diagrams; not curated as such by hand
Identifier: Q4V8G5
Protein name: Septin-12

Text-mined or predicted regulation:
1. Transcription factors without a cited paper, each regulates transcription of Septin12: Fos, Foxa1, Hnf4a [PAZAR, DoRothEA confidence D]; Gata3 [JASPAR, PAZAR, DoRothEA confidence C]